Organism: Secale cereale
Source: MapMan bin assignment (PLAZA 5.0)

Genes assigned to this bin (1):
- GWHGASIY003205

MapMan bin: Vesicle trafficking > post-Golgi trafficking > clathrin coated vesicle (CCV) machinery > AP-3 cargo adaptor complex > medium subunit mu (AP3M)
Identifier: 22.3.1.4.3
Parent bin: Vesicle trafficking > post-Golgi trafficking > clathrin coated vesicle (CCV) machinery > AP-3 cargo adaptor complex
